Organism: Rhodobacter maris. Proteins placed by automatic annotation (unreviewed entries).

Member: phosphate propanoyltransferase (EC 2.3.1.222). Genes: SAMN05877831_107113 (A0A285SPG3)
  propanoyl-CoA + phosphate = propanoyl phosphate + CoA [RHEA:28046]

Pathway: 1,2-propanediol degradation (polyol metabolism) in Rhodobacter maris.
